KBase model GCF_001077715.1: Valine, leucine and isoleucine degradation
Organism: Candidatus Coxiella mudrowiae
17 reactions and 13 genes.
The model file names no subsystems; reactions are grouped by the subsystem or pathway that their identifiers have in BiGG, VMH, KEGG or MetaCyc, so a group may be only a fragment of its pathway.

1. 2-methylpropanoyl-CoA:enzyme N6-(dihydrolipoyl)lysine S-(2-methylpropanoyl)transferase, EC 2.3.1.168
   Dihydrolipoamide + Isobutyryl-CoA ⇌ CoA + S-(2-Methylpropionyl)-dihydrolipoamide  (cytosol)
   Genes: CleRt_RS03025 and CleRt_RS02290

2. rxn07431, EC 1.2.4.4
   Lipoamide + 2-Methyl-1-hydroxypropyl-TPP ⇌ TPP + S-(2-Methylpropionyl)-dihydrolipoamide  (cytosol)
   Genes: CleRt_RS03030 and CleRt_RS02295 and CleRt_RS03035 and CleRt_RS02300

3. rxn07434, EC 1.2.4.4
   TPP + H+ + 3MOP → CO2 + 2-Methyl-1-hydroxybutyl-TPP  (cytosol)
   Genes: CleRt_RS03030 and CleRt_RS02300 and CleRt_RS03035 and CleRt_RS02295

4. rxn07435, EC 1.2.4.4
   Lipoamide + 2-Methyl-1-hydroxybutyl-TPP ⇌ TPP + S-(2-Methylbutanoyl)-dihydrolipoamide-E  (cytosol)
   Genes: CleRt_RS03030 and CleRt_RS02295 and CleRt_RS03035 and CleRt_RS02300

5. rxn07433, EC 1.2.4.4
   Lipoamide + 3-Methyl-1-hydroxybutyl-TPP ⇌ TPP + S-(3-Methylbutanoyl)-dihydrolipoamide-E  (cytosol)
   Genes: CleRt_RS03030 and CleRt_RS02295 and CleRt_RS03035 and CleRt_RS02300

6. rxn07430, EC 1.2.4.4
   TPP + H+ + 3-Methyl-2-oxobutanoate → CO2 + 2-Methyl-1-hydroxypropyl-TPP  (cytosol)
   Genes: CleRt_RS03030 and CleRt_RS02295 and CleRt_RS03035 and CleRt_RS02300

7. rxn07432, EC 1.2.4.4
   TPP + H+ + 4MOP ⇌ CO2 + 3-Methyl-1-hydroxybutyl-TPP  (cytosol)
   Genes: CleRt_RS03030 and CleRt_RS02295 and CleRt_RS03035 and CleRt_RS02300

8. 3-methylbutanoyl-CoA:enzyme N6-(dihydrolipoyl)lysine S-(3-methylbutanoyl)transferase, EC 2.3.1.168
   Dihydrolipoamide + Isovaleryl-CoA ⇌ CoA + S-(3-Methylbutanoyl)-dihydrolipoamide-E  (cytosol)
   Genes: CleRt_RS03025 and CleRt_RS02290

9. (S)-2-methylbutanoyl-CoA:enzyme N6-(dihydrolipoyl)lysine S-(2-methylbutanoyl)transferase, EC 2.3.1.168
   Dihydrolipoamide + 2-Methylbutyryl-CoA ⇌ CoA + S-(2-Methylbutanoyl)-dihydrolipoamide-E  (cytosol)
   Genes: CleRt_RS03025 and CleRt_RS02290

10. (S)-3-Hydroxy-3-methylglutaryl-CoA hydro-lyase (trans-3-methylglutaconyl-CoA-forming), EC 4.2.1.18
   HMG-CoA ⇌ H2O + 3-Methylglutaconyl-CoA  (cytosol)
   Genes: CleRt_RS04985

11. 3-Methylcrotonoyl-CoA:carbon-dioxide ligase (ADP-forming), EC 6.4.1.4
   ATP + H2CO3 + Dimethylacryloyl-CoA ⇌ ADP + Phosphate + H+ + 3-Methylglutaconyl-CoA  (cytosol)
   Genes: CleRt_RS04980

12. L-Isoleucine:2-oxoglutarate aminotransferase, EC 2.6.1.42
   2-Oxoglutarate + L-Isoleucine ⇌ L-Glutamate + 3MOP  (cytosol)
   Genes: CleRt_RS02770 and CleRt_RS03505

13. L-Valine:2-oxoglutarate aminotransferase, EC 2.6.1.42, 2.6.1.6
   2-Oxoglutarate + L-Valine ⇌ L-Glutamate + 3-Methyl-2-oxobutanoate  (cytosol)
   Genes: CleRt_RS03505 and CleRt_RS02770

14. L-Leucine:2-oxoglutarate aminotransferase, EC 2.6.1.42, 2.6.1.6, 2.6.1.67
   2-Oxoglutarate + L-Leucine ⇌ L-Glutamate + 4MOP  (cytosol)
   Genes: CleRt_RS02770 and CleRt_RS03505

15. L-leucine:NAD+ oxidoreductase(deaminating), EC 1.4.1.9
   H2O + NAD + L-Leucine ⇌ NADH + NH3 + H+ + 4MOP  (cytosol)
   Genes: CleRt_RS03040 and CleRt_RS02305

16. L-Valine:NAD+ oxidoreductase(deaminating), EC 1.4.1.-, 1.4.1.23, 1.4.1.9
   H2O + NAD + L-Valine ⇌ NADH + NH3 + H+ + 3-Methyl-2-oxobutanoate  (cytosol)
   Genes: CleRt_RS03040 and CleRt_RS02305

17. 3-Methylbutanoyl-CoA:(acceptor) 2,3-oxidoreductase, EC 1.3.8.4, 1.3.99.10, 1.3.99.3
   FADH2 + Dimethylacryloyl-CoA → FAD + H+ + Isovaleryl-CoA  (cytosol)
   Genes: CleRt_RS04970

Genes: CleRt_RS03030, CleRt_RS02295, CleRt_RS03035, CleRt_RS02300, CleRt_RS03025, CleRt_RS02290, CleRt_RS04985, CleRt_RS02770, CleRt_RS03505, CleRt_RS03040, CleRt_RS02305, CleRt_RS04970, CleRt_RS04980